EMBL GEMs Bacillus coahuilensis m4 4: Fatty Acid Degradation
Organism: Bacillus coahuilensis m4 4
3 reactions and 5 genes.
The model file names no subsystems; reactions are grouped by the subsystem or pathway that their identifiers have in BiGG, VMH, KEGG or MetaCyc, so a group may be only a fragment of its pathway.

1. Acyl-CoA dehydrogenase (butanoyl-CoA), EC 1.3.99.2
   Crotonoyl-CoA + H+ + NADH => Butanoyl-CoA + NAD+  (cytosol)
   Genes: WP_010175364.1 or WP_010175557.1 or WP_010175558.1

2. Acyl-CoA dehydrogenase (hexanoyl-CoA), EC 1.3.1.44
   H+ + Trans-Hex-2-enoyl-CoA + NADH => Hexanoyl-CoA (n-C6:0CoA) + NAD+  (cytosol)
   Genes: WP_010175557.1 or WP_010175558.1

3. Fatty acid  CoA ligase  tetradecanoate
   ATP + CoA + Tetradecanoate (n-C14:0) => AMP + Diphosphate + Tetradecanoyl-CoA (n-C14:0CoA)  (cytosol)
   Genes: WP_010175848.1 or WP_050770962.1